Protein glycosylation in Boletus reticuloceps

Class: Protein modification. Proteins placed by automatic annotation (unreviewed entries).

Member: methylisocitrate lyase (EC 4.1.3.30); isocitrate lyase (EC 4.1.3.1). Genes: JVT61DRAFT_976 (A0A8I2YUH3)
  (2S,3R)-3-hydroxybutane-1,2,3-tricarboxylate = pyruvate + succinate [RHEA:16809]
  D-threo-isocitrate = glyoxylate + succinate [RHEA:13245]
Member: dolichyl-phosphate beta-D-mannosyltransferase (EC 2.4.1.83). Genes: JVT61DRAFT_6718 (A0A8I3A7L6)
  a di-trans,poly-cis-dolichyl phosphate + GDP-alpha-D-mannose = a di-trans,poly-cis-dolichyl beta-D-mannosyl phosphate + GDP [RHEA:21184]
Member: dolichyl-diphosphooligosaccharide--protein glycotransferase (EC 2.4.99.18). Genes: JVT61DRAFT_361 (A0A8I3AGN2)
  a di-trans,poly-cis-dolichyl diphosphooligosaccharide + L-asparaginyl-[protein] = N(4)-(oligosaccharide-(1->4)-N-acetyl-beta-D-glucosaminyl-(1->4)-N-acetyl-beta-D-glucosaminyl)-L-asparaginyl-[protein] + a di-trans,poly-cis-dolichyl diphosphate + H(+) [RHEA:22980]
Member: GDP-Man:Man2GlcNAc2-PP-dolichol alpha-1,6-mannosyltransferase (EC 2.4.1.257); GDP-Man:Man1GlcNAc2-PP-dolichol alpha-1,3-mannosyltransferase (EC 2.4.1.132). Genes: JVT61DRAFT_2708 (A0A8I2YN07)
  an alpha-D-Man-(1->3)-beta-D-Man-(1->4)-beta-D-GlcNAc-(1->4)-alpha-D-GlcNAc-diphospho-di-trans,poly-cis-dolichol + GDP-alpha-D-mannose = an alpha-D-Man-(1->3)-[alpha-D-Man-(1->6)]-beta-D-Man-(1->4)-beta-D-GlcNAc-(1->4)-alpha-D-GlcNAc-diphospho-di-trans,poly-cis-dolichol + GDP + H(+) [RHEA:29519]
  a beta-D-Man-(1->4)-beta-D-GlcNAc-(1->4)-alpha-D-GlcNAc-diphospho-di-trans,poly-cis-dolichol + GDP-alpha-D-mannose = an alpha-D-Man-(1->3)-beta-D-Man-(1->4)-beta-D-GlcNAc-(1->4)-alpha-D-GlcNAc-diphospho-di-trans,poly-cis-dolichol + GDP + H(+) [RHEA:29515]
Member: GDP-Man:Man3GlcNAc2-PP-dolichol alpha-1,2-mannosyltransferase (EC 2.4.1.131). Genes: JVT61DRAFT_11875 (A0A8I2YXA4)
  an alpha-D-Man-(1->3)-[alpha-D-Man-(1->6)]-beta-D-Man-(1->4)-beta-D-GlcNAc-(1->4)-alpha-D-GlcNAc-diphospho-di-trans,poly-cis-dolichol + 2 GDP-alpha-D-mannose = an alpha-D-Man-(1->2)-alpha-D-Man-(1->2)-alpha-D-Man-(1->3)-[alpha-D-Man-(1->6)]-beta-D-Man-(1->4)-beta-D-GlcNAc-(1->4)-alpha-D-GlcNAc-diphospho-di-trans,poly-cis-dolichol + 2 GDP + 2 H(+) [RHEA:29523]
Member: dolichyl-P-Man:Man5GlcNAc2-PP-dolichol alpha-1,3-mannosyltransferase (EC 2.4.1.258). Genes: JVT61DRAFT_2376 (A0A8I2YQR9)
  an alpha-D-Man-(1->2)-alpha-D-Man-(1->2)-alpha-D-Man-(1->3)-[alpha-D-Man-(1->6)]-beta-D-Man-(1->4)-beta-D-GlcNAc-(1->4)-alpha-D-GlcNAc-diphospho-di-trans,poly-cis-dolichol + a di-trans,poly-cis-dolichyl beta-D-mannosyl phosphate = an alpha-D-Man-(1->2)-alpha-D-Man-(1->2)-alpha-D-Man-(1->3)-[alpha-D-Man-(1->3)-alpha-D-Man-(1->6)]-beta-D-Man-(1->4)-beta-D-GlcNAc-(1->4)-alpha-D-GlcNAc-diphospho-di-trans,poly-cis-dolichol + a di-trans,poly-cis-dolichyl phosphate + H(+) [RHEA:29527]
Member: dolichyl-P-Man:Man7GlcNAc2-PP-dolichol alpha-1,6-mannosyltransferase (EC 2.4.1.260). Genes: JVT61DRAFT_4480 (A0A8I2YM24)
  an alpha-D-Man-(1->2)-alpha-D-Man-(1->2)-alpha-D-Man-(1->3)-[alpha-D-Man-(1->2)-alpha-D-Man-(1->3)-alpha-D-Man-(1->6)]-beta-D-Man-(1->4)-beta-D-GlcNAc-(1->4)-alpha-D-GlcNAc-diphospho-di-trans,poly-cis-dolichol + a di-trans,poly-cis-dolichyl beta-D-mannosyl phosphate = an alpha-D-Man-(1->2)-alpha-D-Man-(1->2)-alpha-D-Man-(1->3)-[alpha-D-Man-(1->2)-alpha-D-Man-(1->3)-[alpha-D-Man-(1->6)]-alpha-D-Man-(1->6)]-beta-D-Man-(1->4)-beta-D-GlcNAc-(1->4)-alpha-D-GlcNAc-diphospho-di-trans,poly-cis-dolichol + a di-trans,poly-cis-dolichyl phosphate + H(+) [RHEA:29535]
Member: dolichyl-P-Glc:Glc1Man9GlcNAc2-PP-dolichol alpha-1,3-glucosyltransferase (EC 2.4.1.265). Genes: JVT61DRAFT_13118 (A0A8I2YXP1)
  an alpha-D-Glc-(1->3)-alpha-D-Man-(1->2)-alpha-D-Man-(1->2)-alpha-D-Man-(1->3)-[alpha-D-Man-(1->2)-alpha-D-Man-(1->3)-[alpha-D-Man-(1->2)-alpha-D-Man-(1->6)]-alpha-D-Man-(1->6)]-beta-D-Man-(1->4)-beta-D-GlcNAc-(1->4)-alpha-D-GlcNAc-diphospho-di-trans,poly-cis-dolichol + a di-trans,poly-cis-dolichyl beta-D-glucosyl phosphate = an alpha-D-Glc-(1->3)-alpha-D-Glc-(1->3)-alpha-D-Man-(1->2)-alpha-D-Man-(1->2)-alpha-D-Man-(1->3)-[alpha-D-Man-(1->2)-alpha-D-Man-(1->3)-[alpha-D-Man-(1->2)-alpha-D-Man-(1->6)]-alpha-D-Man-(1->6)]-beta-D-Man-(1->4)-beta-D-GlcNAc-(1->4)-alpha-D-GlcNAc-diphospho-di-trans,poly-cis-dolichol + a di-trans,poly-cis-dolichyl phosphate + H(+) [RHEA:31307]
Member: ditrans,polycis-polyprenyl diphosphate synthase [(2E,6E)-farnesyl diphosphate specific] (EC 2.5.1.87). Genes: JVT61DRAFT_5537 (A0A8I2YXK0)
  n isopentenyl diphosphate + (2E,6E)-farnesyl diphosphate = a di-trans,poly-cis-polyprenyl diphosphate + n diphosphate [RHEA:53008]
Member: dolichyl-phosphate-mannose--protein mannosyltransferase (EC 2.4.1.109). Genes: JVT61DRAFT_8973 (A0A8I2YH23), JVT61DRAFT_3433 (A0A8I2YNA0), JVT61DRAFT_270 (A0A8I2YY75)
  a di-trans,poly-cis-dolichyl beta-D-mannosyl phosphate + L-threonyl-[protein] = 3-O-(alpha-D-mannosyl)-L-threonyl-[protein] + a di-trans,poly-cis-dolichyl phosphate + H(+) [RHEA:53396]
  a di-trans,poly-cis-dolichyl beta-D-mannosyl phosphate + L-seryl-[protein] = 3-O-(alpha-D-mannosyl)-L-seryl-[protein] + a di-trans,poly-cis-dolichyl phosphate + H(+) [RHEA:17377]
Other members. Genes: JVT61DRAFT_12651 (A0A8I2YN33), JVT61DRAFT_4340 (A0A8I2YNK4), JVT61DRAFT_2146 (A0A8I2YRK8), JVT61DRAFT_14753 (A0A8I2YRT6), JVT61DRAFT_5306 (A0A8I2YX29), JVT61DRAFT_11857 (A0A8I2YX99), JVT61DRAFT_11852 (A0A8I2YZF2), JVT61DRAFT_321 (A0A8I2Z2P5), JVT61DRAFT_2760 (A0A8I3A8J0), JVT61DRAFT_2130 (A0A8I3A8T8), JVT61DRAFT_15314 (A0A8I3AA37), JVT61DRAFT_12821 (A0A8I3AB22)
